Organism: Zea mays Ky21
Source: MaizeGDB_E2P2_Ky21 E2P2 pathway table (computationally predicted pathway/genome database)

Reactions in order:
1. quercetin + UDP-α-D-glucose => UDP + quercetin-3-O-β-D-glucoside + H+ (EC 2.4.1.91)
   enzyme: flavonol 3-O-glucosyltransferase, encoded by Zm00031ab060330, Zm00031ab060360, Zm00031ab060370, Zm00031ab070950, Zm00031ab073700, Zm00031ab079750, Zm00031ab102310, Zm00031ab102880, Zm00031ab102890, Zm00031ab206950, Zm00031ab250690, Zm00031ab255120, Zm00031ab256250, Zm00031ab256260, Zm00031ab256270, Zm00031ab256280, Zm00031ab258670, Zm00031ab401190, Zm00031ab401230, Zm00031ab450220
2. quercetin-3-O-β-D-glucoside + UDP-α-D-glucose => quercetin-3-gentiobioside + UDP (EC 2.4.1)
   no enzyme is linked to this step in the database
3. UDP-α-D-glucose + quercetin-3-gentiobioside => quercetin-3-gentiotrioside + UDP + H+ (EC 2.4.1.-)
   no enzyme is linked to this step in the database
4. UDP-α-D-glucose + quercetin-3-gentiotrioside => quercetin-3-gentiotetraside + UDP + H+ (EC 2.4.1.-)
   no enzyme is linked to this step in the database

Genes (20): Zm00031ab060330, Zm00031ab060360, Zm00031ab060370, Zm00031ab070950, Zm00031ab073700, Zm00031ab079750, Zm00031ab102310, Zm00031ab102880, Zm00031ab102890, Zm00031ab206950, Zm00031ab250690, Zm00031ab255120, Zm00031ab256250, Zm00031ab256260, Zm00031ab256270, Zm00031ab256280, Zm00031ab258670, Zm00031ab401190, Zm00031ab401230, Zm00031ab450220

Pathway name: quercetin gentiotetraside biosynthesis

Identifier: PWY-7137
Pathway class: Flavonol Biosynthesis
Linked pathways: quercetin -> flavonol biosynthesis
Expected taxonomic range: Magnoliopsida
Expected taxonomic range: Magnoliopsida
References: PMID 11130659, 20921162, 17935117, 19075837, 16137727, 12946402, 10973093, 14644434, 15842621, 19561332, 17940060

Summary (from the reference record of this pathway):
Flavonoids belong to one of the best studied secondary metabolite classes because of the important roles they play in a plants life and the beneficiary effects they have on human health. The functions of the widely-distributed flavonoids are variegated and often distinct from each other within the plant kingdom reaching from pigmentation, pollinator attraction and UV screen to acting as signaling molecules between species, regulatory and hormonal functions and defense [PMID 11130659] [PMID 20921162]. Flavonoids exhibit antioxidant, antiallergenic, anti-inflammatory, anti-cancer and neuropharmacological activities [PMID 17935117] [PMID 19075837] which have been extensively exploited for long-term health benefits in humans. The vast structural diversity of flavonoids (~9000 compounds) can be attributed to modifications of the flavonoid core skeleton by e.g. glycolysation, acylation, methylation, prenylation and hydroxylation [PMID 16137727] [PMID 12946402]. Glycosylation not only contributes to the variety and complexity of flavonoids but also enhances their water solubility and consequently improves their chemical stability, metabolic availability and bioactivity [PMID 10973093]. Glycosyltransferases which attach additional sugar groups to existing sugar moieties of glucosides are less frequently reported in the literature despite the fact that the resulting compounds have been shown to further increase water solubility [PMID 14644434] and participate in the modification of physiological traits like color [PMID 15842621] and taste (see naringenin glycoside biosynthesis). The formation of quercetin gentiotetroside is based on the catalytic activity of a flavonol 1,6-glucosyltransferase which sequentially elongates the glucosidic side-chain of quercetin-3-glucoside by 1,6-addition of β-D-glucose to the respective terminal β-D-glucose of the growing gentioside (this pathway), (+)-sesaminol 2-O-β-D-glucoside (see sesaminol glucoside biosynthesis) and curcumin monoglucoside (see curcumin glucoside biosynthesis). The flavonol 1,6-glucosyltransferase (UGT3) did not express activity towards aglycones but accepted other monoglucosylated flavonols such as myricetin 3-O-glucoside and kaempferol-3-glucoside, the flavone glucosides apigenin 7-O-β-D-glucoside and luteolin 7-O-glucoside and the flavanone glucoside genistin forming the corresponding gentiobiosides with varying catalytic efficiency [PMID 19561332] [PMID 17940060]. However, phenolic gentiosides have not yet been identified in Catharanthus roseus and the in vivo activity of UGT3 remains to be shown.
